# RNA processing > mRNA silencing > miRNA pathway > AGO1-regulatory protein (SQN)

Organism: Solanum lycopersicum
Source: MapMan bin assignment (PLAZA 5.0)

Genes assigned to this bin (2):
- LOC101244531 (peptidyl-prolyl cis-trans isomerase CYP40-like)
- Solyc02g090480.4

Identifier: 16.9.2.8
Parent bin: RNA processing > mRNA silencing > miRNA pathway
